Fatty acid biosynthesis in Cystoisospora suis

Class: Lipid metabolism. Proteins placed by automatic annotation (unreviewed entries).

Member: very-long-chain (3R)-3-hydroxyacyl-CoA dehydratase (EC 4.2.1.134). Genes: CSUI_004437 (A0A2C6KXB1)
  a very-long-chain (3R)-3-hydroxyacyl-CoA = a very-long-chain (2E)-enoyl-CoA + H2O [RHEA:45812]
